Mismatch repair - Buchnera aphidicola F009 (Myzus persicae)
KEGG pathway bapf03430
Organism: Buchnera aphidicola F009 (Myzus persicae) (Prokaryotes > Bacteria > Enterobacteria > Buchnera)
Projected from a reference pathway through KEGG orthologs, so not all of it need apply to this organism.
Class: Genetic Information Processing > Replication and repair

[Genes]
  sbcb (BUMPF009_CDS00048): Sbcb [K01141; EC 3.1.11.1]
  lig (BUMPF009_CDS00523): Lig [K01972; EC 6.5.1.2]
  dnae (BUMPF009_CDS00355): Dnae [K02337; EC 2.7.7.7]
  dnan (BUMPF009_CDS00575): Dnan [K02338; EC 2.7.7.7]
  hola (BUMPF009_CDS00154): Hola [K02340; EC 2.7.7.7]
  holb (BUMPF009_CDS00242): Holb [K02341; EC 2.7.7.7]
  dnaq (BUMPF009_CDS00347): Dnaq [K02342; EC 2.7.7.7]
  dnax (BUMPF009_CDS00118): Dnax [K02343; EC 2.7.7.7]
  ssb (BUMPF009_CDS00058): single-strand DNA-binding protein [K03111]
  muts (BUMPF009_CDS00170): DNA mismatch repair protein MutS [K03555]
  mutl (BUMPF009_CDS00035): DNA mismatch repair protein MutL [K03572]
